IMP biosynthesis via salvage pathway in Amycolatopsis thermoflava

Class: Purine metabolism. Proteins placed by automatic annotation (unreviewed entries).

Sub-pathway: IMP from hypoxanthine
Step 1 of 1: hypoxanthine phosphoribosyltransferase (EC 2.4.2.8). Genes: EDD35_3979 (A0A3N2GY82)
  GMP + diphosphate = guanine + 5-phospho-alpha-D-ribose 1-diphosphate [RHEA:25424]
  IMP + diphosphate = hypoxanthine + 5-phospho-alpha-D-ribose 1-diphosphate [RHEA:17973]
